Organism: Cucumis sativus L.
Source: MapMan bin assignment (PLAZA 5.0)

Genes assigned to this bin (1):
- CsaV3_3G019150

MapMan bin: Protein homeostasis > protein quality control > ER Quality Control (ERQC) machinery > calnexin/calreticulin chaperone system > UDP-glucose glycoprotein glucosyltransferase (UGGT)
Identifier: 19.1.1.1.2
Parent bin: Protein homeostasis > protein quality control > ER Quality Control (ERQC) machinery > calnexin/calreticulin chaperone system
